A KEGG organism pathway
Organism: Bos indicus (zebu cattle) (Eukaryotes > Animals > Mammals > Artiodactyla)
The steps and any description are KEGG's general ones. This genome's genes are matched to them by orthology.

## Interactions and regulation (reference wiring, genes placed by orthology)
* Key: -> activation, -| inhibition, => induced expression, =| repressed expression, --- binding, -+- dissociation, ..> indirect effect, -/- lost interaction, ... state change.
* ADIPOQ ..> SLC2A4
* IRS1 -> PIK3CB group (PIK3CB, PIK3CD, PIK3CA, PIK3R1, PIK3R2, PIK3R3)
* PIK3CB group ..> SLC2A4; MTOR; PRKCZ
* PRKCZ -| IRS1 group (IRS1, IRS2, IRS4, 109578427 [IRS3]) (phosphorylation)
* IRS1 group -> PIK3CB group
* MTOR -| IRS1 group (phosphorylation)
* TNF ..> IKBKB; MAPK9/MAPK10/MAPK8; MTOR
* MAPK9/MAPK10/MAPK8 -| IRS1 group (phosphorylation)
* MAPK9/MAPK10/MAPK8 is linked to Fatty acid (relation type not given)
* IKBKB -| IRS1 group (phosphorylation)
* IKBKB is linked to Fatty acid (relation type not given)
* SOCS1 group (SOCS1, SOCS2, SOCS3, SOCS4) -| IRS1 group
* MAPK3/MAPK1 ..> IRS1 group
* PRKCE/PRKCD -| IRS1 group (phosphorylation)
* PRKCE/PRKCD is linked to D-Glucose (relation type not given)
* PDX1 => INS
* ABCC8 is linked to ATP (relation type not given)
* ABCC8 ..> CACNA1A group (CACNA1A, CACNA1C, CACNA1D, CACNA1E, CACNA1G)
* CACNA1A group is linked to INS via Calcium cation
* KCNJ11 is linked to ATP and Potassium cation (relation type not given)
* KCNJ11 ..> CACNA1A group
* MAFA => INS
* SLC2A2 is linked to D-Glucose (relation type not given)
* HK1 group (HK1, HK3, HK2, HKDC1, GCK, 109565473 [HK]) is linked to D-Glucose (relation type not given)
* HK1 group ..> PKM/PKLR
* PKM/PKLR is linked to Pyruvate (relation type not given)

## Genes
* INS (109554336): insulin isoform X1 [K04526]
* IRS1 (109571355): insulin receptor substrate 1 [K16172]
* IRS2 (109567100): LOW QUALITY PROTEIN: insulin receptor substrate 2 [K07187]
* 109578427: insulin receptor substrate 3 [K17445]
* IRS4 (109555543): insulin receptor substrate 4 [K17446]
* PIK3R1 (109574805): LOW QUALITY PROTEIN: phosphatidylinositol 3-kinase regulatory subunit alpha [K02649]
* PIK3R2 (109561418): phosphatidylinositol 3-kinase regulatory subunit beta [K02649]
* PIK3R3 (109556345): phosphoinositide-3-kinase regulatory subunit alpha/beta/delta [K02649]
* PIK3CB (109559805): phosphatidylinositol 4,5-bisphosphate 3-kinase catalytic subunit beta isoform [K00922; EC 2.7.1.153]
* PIK3CD (109570415): phosphatidylinositol 4,5-bisphosphate 3-kinase catalytic subunit delta isoform [K00922; EC 2.7.1.153]
* PIK3CA (109557823): LOW QUALITY PROTEIN: phosphatidylinositol 4,5-bisphosphate 3-kinase catalytic subunit alpha isoform [K00922; EC 2.7.1.153]
* SLC2A4 (109574066): solute carrier family 2, facilitated glucose transporter member 4 [K07191]
* ADIPOQ (109557009): adiponectin isoform X1 [K07296]
* MAPK3 (109578667): mitogen-activated protein kinase 3 [K04371; EC 2.7.11.24]
* MAPK1 (109570973): mitogen-activated protein kinase 1 [K04371; EC 2.7.11.24]
* MTOR (109570401): serine/threonine-protein kinase mTOR [K07203; EC 2.7.11.1]
* PRKCZ (109570580): protein kinase C zeta type [K18952; EC 2.7.11.13]
* SOCS1 (109578851): suppressor of cytokine signaling 1 [K04694]
* SOCS2 (109558981): suppressor of cytokine signaling 2 [K04695]
* SOCS3 (109574319): suppressor of cytokine signaling 3 [K04696]
* SOCS4 (109565183): suppressor of cytokine signaling 4 [K04697]
* IKBKB (109553353): inhibitor of nuclear factor kappa-B kinase subunit beta [K07209; EC 2.7.11.10]
* MAPK9 (109561331): mitogen-activated protein kinase 9 isoform X1 [K04440; EC 2.7.11.24]
* MAPK10 (109560650): mitogen-activated protein kinase 10 isoform X1 [K04440; EC 2.7.11.24]
* MAPK8 (109553773): mitogen-activated protein kinase 8 isoform X1 [K04440; EC 2.7.11.24]
* TNF (109577428): tumor necrosis factor [K03156]
* PRKCD (109576388): protein kinase C delta type isoform X1 [K06068; EC 2.7.11.13]
* PRKCE (109566044): protein kinase C epsilon type [K18050; EC 2.7.11.13]
* PDX1 (109567147): pancreas/duodenum homeobox protein 1 [K07594]
* MAFA (109568604): transcription factor MafA [K07595]
* SLC2A2 (109558192): solute carrier family 2, facilitated glucose transporter member 2 [K07593]
* HK1 (109553833): hexokinase-1 [K00844; EC 2.7.1.1]
* 109565473: hexokinase-2-like [K00844; EC 2.7.1.1]
* HK3 (109561886): hexokinase-3 [K00844; EC 2.7.1.1]
* HK2 (109565895): hexokinase-2 [K00844; EC 2.7.1.1]
* HKDC1 (109553626): putative hexokinase HKDC1 [K00844; EC 2.7.1.1]
* GCK (109557544): glucokinase [K12407; EC 2.7.1.2]
* PKM (109564738): pyruvate kinase PKM isoform X1 [K00873; EC 2.7.1.40]
* PKLR (109553613): pyruvate kinase PKLR isoform X1 [K12406; EC 2.7.1.40]
* KCNJ11 (109569756): ATP-sensitive inward rectifier potassium channel 11 [K05004]
* ABCC8 (109569744): ATP-binding cassette sub-family C member 8 [K05032]
* CACNA1C (109558615): LOW QUALITY PROTEIN: voltage-dependent L-type calcium channel subunit alpha-1C [K04850]
* CACNA1D (109576190): voltage-dependent L-type calcium channel subunit alpha-1D isoform X1 [K04851]
* CACNA1A (109560900): LOW QUALITY PROTEIN: voltage-dependent P/Q-type calcium channel subunit alpha-1A [K04344]
* CACNA1E (109570739): voltage-dependent R-type calcium channel subunit alpha-1E isoform X1 [K04852]
* CACNA1G (109574240): voltage-dependent T-type calcium channel subunit alpha-1G isoform X1 [K04854]

## Compounds on the reference map, across all species
ATP; Pyruvate; D-Glucose; Calcium cation; Fatty acid; Potassium cation

The pathway described above: Type II diabetes mellitus - Bos indicus (zebu cattle)
KEGG pathway biu04930
Class: Human Diseases > Endocrine and metabolic disease

Insulin resistance is strongly associated with type II diabetes. "Diabetogenic" factors including FFA, TNFalpha and cellular stress induce insulin resistance through inhibition of IRS1 functions. Serine/threonine phosphorylation, interaction with SOCS, regulation of the expression, modification of the cellular localization, and degradation represent the molecular mechanisms stimulated by them. Various kinases (ERK, JNK, IKKbeta, PKCzeta, PKCtheta and mTOR) are involved in this process. The development of type II diabetes requires impaired beta-cell function. Chronic hyperglycemia has been shown to induce multiple defects in beta-cells. Hyperglycemia has been proposed to lead to large amounts of reactive oxygen species (ROS) in beta-cells, with subsequent damage to cellular components including PDX-1. Loss of PDX-1, a critical regulator of insulin promoter activity, has also been proposed as an important mechanism leading to beta-cell dysfunction. Although there is little doubt as to the importance of genetic factors in type II diabetes, genetic analysis is difficult due to complex interaction among multiple susceptibility genes and between genetic and environmental factors. Genetic studies have therefore given very diverse results. Kir6.2 and IRS are two of the candidate genes. It is known that Kir6.2 and IRS play central roles in insulin secretion and insulin signal transmission, respectively.

## Related pathways
* Apoptosis; Insulin signaling pathway; Adipocytokine signaling pathway; Maturity onset diabetes of the young
